Vitamin B6 metabolism in Lactobacillus sp.
Subsystem of Lactobacillus sp. 7_1_47FAA (Tjmoutinho/Lactobacillus), a genome-scale metabolic model of Lactobacillus sp.. It holds 5 reactions and 2 genes.
The model file names no subsystems; reactions are grouped by the subsystem or pathway that their identifiers have in BiGG, VMH, KEGG or MetaCyc, so a group may be only a fragment of its pathway.

1. D-erythrose 4-phosphate:NAD+ oxidoreductase, EC 1.2.1.72
   H2O + NAD + D-Erythrose4-phosphate → NADH + 2 H+ + 4-Phosphoerythronate  (cytosol)
   Genes: 665945_._3_._peg_._415

2. ATP:pyridoxal 5'-phosphotransferase, EC 2.7.1.35
   ATP + Pyridoxal ⇌ ADP + Pyridoxal phosphate + H+  (cytosol)
   Genes: 665945_._3_._peg_._482

3. ATP:pyridoxine 5'-phosphotransferase, EC 2.7.1.-, 2.7.1.35
   ATP + Pyridoxol ⇌ ADP + H+ + Pyridoxine phosphate  (cytosol)
   Genes: 665945_._3_._peg_._482

4. ATP:pyridoxal 5'-phosphotransferase, EC 2.7.1.35
   ATP + PM ⇌ ADP + H+ + Pyridoxamine phosphate  (cytosol)
   Genes: 665945_._3_._peg_._482

5. Pyridoxal 5-phosphate synthase
   L-Glutamine + Glyceraldehyde3-phosphate + D-Ribulose5-phosphate → 3 H2O + Phosphate + Pyridoxal phosphate + L-Glutamate + H+  (cytosol)